Pathway: Pantothenate and CoA biosynthesis - Glaciimonas sp. PAMC28666
KEGG pathway glc00770
Organism: Glaciimonas sp. PAMC28666 (Prokaryotes > Bacteria > Betaproteobacteria > Glaciimonas)
The steps and any description are KEGG's general ones. This genome's genes are matched to them by orthology.
Class: Metabolism > Metabolism of cofactors and vitamins

## Pantothenate biosynthesis, valine/L-aspartate => pantothenate (module M00119, complete in this genome)
1) L-Valine <=> 3-Methyl-2-oxobutanoic acid. L-Valine + 2-Oxoglutarate <=> 3-Methyl-2-oxobutanoic acid + L-Glutamate (R01214, EC 2.6.1.42). Catalysed by branched-chain amino acid aminotransferase: JQN73_05790.
2) 3-Methyl-2-oxobutanoic acid => 2-Dehydropantoate. 5,10-Methylenetetrahydrofolate + 3-Methyl-2-oxobutanoic acid + H2O <=> Tetrahydrofolate + 2-Dehydropantoate (R01226, EC 2.1.2.11). Catalysed by 3-methyl-2-oxobutanoate hydroxymethyltransferase: panB (JQN73_10835).
3) 2-Dehydropantoate <=> (R)-Pantoate. (R)-Pantoate + NADP+ <=> 2-Dehydropantoate + NADPH + H+ (R02472, EC 1.1.1.169). Catalysed by 2-dehydropantoate 2-reductase: JQN73_16290, JQN73_18375.
4) New starting compound: L-Aspartate => beta-Alanine. L-Aspartate <=> beta-Alanine + CO2 (R00489, EC 4.1.1.11). Catalysed by aspartate 1-decarboxylase: JQN73_13230.
5) (R)-Pantoate + beta-Alanine => Pantothenate. ATP + (R)-Pantoate + beta-Alanine <=> AMP + Diphosphate + Pantothenate (R02473, EC 6.3.2.1). Catalysed by pantoate--beta-alanine ligase: JQN73_13985.

## Coenzyme A biosynthesis, pantothenate => CoA (module M00120, complete in this genome)
1) Pantothenate => D-4'-Phosphopantothenate. ATP + Pantothenate <=> ADP + D-4'-Phosphopantothenate (R03018, EC 2.7.1.33). Catalysed by type III pantothenate kinase: JQN73_07885.
2) D-4'-Phosphopantothenate => (R)-4'-Phosphopantothenoyl-L-cysteine. CTP + D-4'-Phosphopantothenate + L-Cysteine <=> CMP + Diphosphate + (R)-4'-Phosphopantothenoyl-L-cysteine (R04231, EC 6.3.2.5). Catalysed by phosphopantothenoylcysteine decarboxylase / phosphopantothenate---cysteine ligase: coaBC (JQN73_14555).
3) (R)-4'-Phosphopantothenoyl-L-cysteine => Pantetheine 4'-phosphate. (R)-4'-Phosphopantothenoyl-L-cysteine <=> Pantetheine 4'-phosphate + CO2 (R03269, EC 4.1.1.36). Catalysed by phosphopantothenoylcysteine decarboxylase / phosphopantothenate---cysteine ligase: coaBC.
4) Pantetheine 4'-phosphate <=> Dephospho-CoA. ATP + Pantetheine 4'-phosphate <=> Diphosphate + Dephospho-CoA (R03035, EC 2.7.7.3). Catalysed by pantetheine-phosphate adenylyltransferase: coaD (JQN73_05880).
5) Dephospho-CoA => CoA. ATP + Dephospho-CoA <=> ADP + CoA (R00130, EC 2.7.1.24). Catalysed by dephospho-CoA kinase: JQN73_06500.

## Further reactions
CoA + Apo-[acyl-carrier protein] => Acyl-carrier protein + Adenosine 3',5'-bisphosphate. CoA + Apo-[acyl-carrier protein] <=> Adenosine 3',5'-bisphosphate + Acyl-carrier protein (R01625, EC 2.7.8.7, 2.7.8.-). Catalysed by holo-[acyl-carrier protein] synthase: JQN73_03395; 4'-phosphopantetheinyl transferase: JQN73_01535, JQN73_14860, JQN73_22165, JQN73_22345.
Pyruvate => (S)-2-Acetolactate. (S)-2-Acetolactate + CO2 <=> 2 Pyruvate (R00226, EC 2.2.1.6). Catalysed by acetolactate synthase I/II/III large subunit: JQN73_15545, ilvB (JQN73_20185), JQN73_21625; acetolactate synthase I/III small subunit: ilvN (JQN73_15550).
(S)-2-Acetolactate => (R)-2,3-Dihydroxy-3-methylbutanoate. (R)-2,3-Dihydroxy-3-methylbutanoate + NADP+ <=> (S)-2-Acetolactate + NADPH + H+ (R04439, EC 1.1.1.86). Catalysed by ketol-acid reductoisomerase: ilvC (JQN73_15555), ilvC (JQN73_19620).
(R)-2,3-Dihydroxy-3-methylbutanoate => 3-Methyl-2-oxobutanoic acid. (R)-2,3-Dihydroxy-3-methylbutanoate <=> 3-Methyl-2-oxobutanoic acid + H2O (R04441, EC 4.2.1.9). Catalysed by dihydroxy-acid dehydratase: ilvD (JQN73_21100).
3-Ureidopropionate => beta-Alanine. 3-Ureidopropionate + H2O <=> beta-Alanine + CO2 + Ammonia (R00905, EC 3.5.1.6). Catalysed by beta-ureidopropionase / N-carbamoyl-L-amino-acid hydrolase: JQN73_10975, JQN73_14125.
Pantetheine => Pantetheine 4'-phosphate. ATP + Pantetheine <=> ADP + Pantetheine 4'-phosphate (R02971, EC 2.7.1.33). Catalysed by type III pantothenate kinase: JQN73_07885.
N-((R)-Pantothenoyl)-L-cysteine => (R)-4'-Phosphopantothenoyl-L-cysteine. ATP + N-((R)-Pantothenoyl)-L-cysteine <=> ADP + (R)-4'-Phosphopantothenoyl-L-cysteine (R04391, EC 2.7.1.33). Catalysed by type III pantothenate kinase: JQN73_07885.

## Modules complete in this genome
Valine/isoleucine biosynthesis, pyruvate => valine / 2-oxobutanoate => isoleucine (M00019)
Pantothenate biosynthesis, valine/L-aspartate => pantothenate (M00119)
Coenzyme A biosynthesis, pantothenate => CoA (M00120)
